Organism: Juglans regia

Inferred computationally, by protein orthology, from the curated rice pathway; names of forms and residue numbers follow that pathway's proteins.

Steps, following the curated links (steps without a link are placed after those that make their inputs):

(1) Formation of 3-ketosphinganine
L-Ser [cytosol] + PALM-CoA [cytosol] => 3-ketosphinganine [endoplasmic reticulum membrane] + CO2 [cytosol] + CoA-SH [cytosol]
Enzyme or catalyst: SPT [endoplasmic reticulum membrane], serine C-palmitoyltransferase activity (EC 2.3.1.50)
Where:
  L-Ser = L-serine zwitterion
  PALM-CoA = palmitoyl-CoA(4-)
  3-ketosphinganine = 3-dehydrosphinganine
  CoA-SH = coenzyme A(4-)
  SPT = any of LOC108999641, LOC109004432

(2) Formation of sphinganine
3-ketosphinganine [endoplasmic reticulum membrane] + NADPH [cytosol] => SPA [endoplasmic reticulum membrane] + NADP+ [cytosol]
Enzyme or catalyst: Homologues of KDSR [endoplasmic reticulum membrane], 3-dehydrosphinganine reductase activity (EC 1.1.1.102)
Where:
  SPA = sphinganine
  Homologues of KDSR = any of LOC108982880, Jr12_12480

(3) Formation of SPAP
SPA [endoplasmic reticulum membrane] + ATP [cytosol] => ADP [cytosol] + SPAP [cytosol]
Enzyme or catalyst: Homologues of SphK [cytosol], sphingosine kinase activity (EC 2.7.1.91)
Where:
  SPAP = sphinganine 1-phosphate(1-)
  Homologues of SphK = any of LOC109013735, Jr03_19100
Followed by: step 4

(4) Formation of phosphoethanolamine
SPAP => HXAL + PETA
Compartment: cytosol
Enzyme or catalyst: Homologues of SGPL1 [endoplasmic reticulum membrane], sphinganine-1-phosphate aldolase activity (EC 4.1.2.27)
Where:
  HXAL = hexadecanal
  PETA = O-phosphoethanolamine
  Homologues of SGPL1 = any of Jr13_12270, LOC109003131

(5) Formation of dihydroceramide
SPA [endoplasmic reticulum membrane] + LCFA-CoA [cytosol] => DHCE [endoplasmic reticulum membrane] + CoA-SH [cytosol]
Enzyme or catalyst: SAT [endoplasmic reticulum membrane], sphingosine N-acyltransferase activity (EC 2.3.1.24)
Where:
  LCFA-CoA = long-chain fatty acyl-CoA
  DHCE = dihydroceramide
  SAT = any of LOC108988944, Homologues of SAT
  Homologues of SAT = any of Jr06_13050, Jr06_13070, LOC109007601, Jr06_13060, LOC108989424
Followed by: step 8, step 7, step 6

(6) Formation of ceramide 1-phosphate
CERA [endoplasmic reticulum membrane] + ATP [cytosol] => ADP [cytosol] + C1P [endoplasmic reticulum membrane]
Enzyme or catalyst: Homologues of CERK [cytosol], ceramide kinase activity (EC 2.7.1.138)
Where:
  CERA = N-acylsphingoid
  C1P = N-acylsphingosine 1-phosphate
  Homologues of CERK = any of Jr08_05570, Jr08_05550, Jr08_05580, Jr08_05560

(7) Formation of phytoceramide
O2 [cytosol] + DHCE [endoplasmic reticulum membrane] + NADPH [cytosol] => phytoceramide [endoplasmic reticulum membrane] + H2O + NADP+ [cytosol]
Enzyme or catalyst: FAH [endoplasmic reticulum membrane], fatty acid 2-hydroxylase activity
Where:
  FAH = any of Homologues of FAH, LOC108990500
  Homologues of FAH = any of LOC109000394, LOC109011372

(8) Formation of CERA
DHCE [endoplasmic reticulum membrane] + O2 [cytosol] + NADPH [cytosol] => CERA [endoplasmic reticulum membrane] + H2O + NADP+ [cytosol]
Enzyme or catalyst: Homologues of DES [endoplasmic reticulum membrane], sphingolipid delta-4 desaturase activity (EC 1.14.19.17)
Where:
  Homologues of DES = any of LOC108990634, LOC109011517, Jr04_17150

Participating genes (24): Jr03_19100, Jr04_17150, Jr06_13050, Jr06_13060, Jr06_13070, Jr08_05550, Jr08_05560, Jr08_05570, Jr08_05580, Jr12_12480, Jr13_12270, LOC108982880, LOC108988944, LOC108989424, LOC108990500, LOC108990634, LOC108999641, LOC109000394, LOC109003131, LOC109004432, LOC109007601, LOC109011372, LOC109011517, LOC109013735

Pathway: Sphingolipid metabolism
Plant Reactome R-JRE-1119325; GO: sphingolipid metabolic process (GO:0006665)

Parent pathway: Fatty acid and lipid metabolism